Organism: Salegentibacter mishustinae. Proteins placed by automatic annotation (unreviewed entries).

Sub-pathway: malonyl-CoA from acetyl-CoA
Step 1 of 1: biotin carboxylase (EC 6.3.4.14). Genes: APR42_08150 (A0A0Q9ZHP4)
  N(6)-biotinyl-L-lysyl-[protein] + hydrogencarbonate + ATP = N(6)-carboxybiotinyl-L-lysyl-[protein] + ADP + phosphate + H(+) [RHEA:13501]
Step 1 of 1: acetyl-CoA carboxytransferase (EC 2.1.3.15). Genes: accA (APR42_15610, A0A0Q9Z9J7), accD (APR42_01840, A0A0Q9ZNY6)
  N(6)-carboxybiotinyl-L-lysyl-[protein] + acetyl-CoA = N(6)-biotinyl-L-lysyl-[protein] + malonyl-CoA [RHEA:54728]

Not placed at a step:
Other members. Genes: APR42_05035 (A0A0Q9ZGP4)

Pathway: malonyl-CoA biosynthesis (lipid metabolism) in Salegentibacter mishustinae.
